L-isoleucine biosynthesis in Bordetella genomosp. 10

Class: Amino-acid biosynthesis. Proteins placed by automatic annotation (unreviewed entries).

Sub-pathway: 2-oxobutanoate from L-threonine
Step 1 of 1: threonine ammonia-lyase (EC 4.3.1.19). Genes: ilvA (CAL29_28425, A0A261S3P8)
  L-threonine = 2-oxobutanoate + NH4(+) [RHEA:22108]

Sub-pathway: L-isoleucine from 2-oxobutanoate
Step 1 of 4: acetolactate synthase (EC 2.2.1.6). Genes: CAL29_31035 (A0A261S637), CAL29_06785 (A0A261SLW6), CAL29_06780 (A0A261SMQ3)
  2 pyruvate + H(+) = (2S)-2-acetolactate + CO2 [RHEA:25249]
Step 2 of 4: ketol-acid reductoisomerase (NADP(+)) (EC 1.1.1.86); ketol-acid reductoisomerase [NAD(P)(+)] (EC 1.1.1.383). Genes: ilvC (CAL29_06790, A0A261SM79)
  (2R)-2,3-dihydroxy-3-methylbutanoate + NADP(+) = (2S)-2-acetolactate + NADPH + H(+) [RHEA:22068]
  (2R,3R)-2,3-dihydroxy-3-methylpentanoate + NADP(+) = (S)-2-ethyl-2-hydroxy-3-oxobutanoate + NADPH + H(+) [RHEA:13493]
Step 3 of 4: dihydroxy-acid dehydratase (EC 4.2.1.9). Genes: ilvD (CAL29_01125, A0A261SI07)
  (2R)-2,3-dihydroxy-3-methylbutanoate = 3-methyl-2-oxobutanoate + H2O [RHEA:24809]
  (2R,3R)-2,3-dihydroxy-3-methylpentanoate = (S)-3-methyl-2-oxopentanoate + H2O [RHEA:27694]
Step 3 of 4: dihydroxy-acid dehydratase (EC 4.2.1.9). Genes: ilvD (CAL29_22715, A0A261S610)
  (2R,3R)-2,3-dihydroxy-3-methylpentanoate = (S)-3-methyl-2-oxopentanoate + H2O [RHEA:27694]
  (2R)-2,3-dihydroxy-3-methylbutanoate = 3-methyl-2-oxobutanoate + H2O [RHEA:24809]
Step 4 of 4: branched-chain-amino-acid transaminase (EC 2.6.1.42). Genes: ilvE (CAL29_25540, A0A261S3B6)
  L-isoleucine + 2-oxoglutarate = (S)-3-methyl-2-oxopentanoate + L-glutamate [RHEA:24801]
  L-leucine + 2-oxoglutarate = 4-methyl-2-oxopentanoate + L-glutamate [RHEA:18321]
  L-valine + 2-oxoglutarate = 3-methyl-2-oxobutanoate + L-glutamate [RHEA:24813]
